Organism: Massilia arenae. Proteins placed by automatic annotation (unreviewed entries).

Member: galactokinase (EC 2.7.1.6). Genes: galK (FVD38_18030, A0A5C7FZD4)
  alpha-D-galactose + ATP = alpha-D-galactose 1-phosphate + ADP + H(+) [RHEA:13553]
Member: UDP-glucose--hexose-1-phosphate uridylyltransferase (EC 2.7.7.12). Genes: FVD38_18035 (A0A5C7G3A5), galT (FVD38_06110, A0A5C7G675)
  alpha-D-galactose 1-phosphate + UDP-alpha-D-glucose = alpha-D-glucose 1-phosphate + UDP-alpha-D-galactose [RHEA:13989]
Member: UDP-glucose 4-epimerase (EC 5.1.3.2). Genes: galE (FVD38_10365, A0A5C7FYR2)
  UDP-alpha-D-glucose = UDP-alpha-D-galactose [RHEA:22168]

Pathway: galactose metabolism (carbohydrate metabolism) in Massilia arenae.
